O-Antigen nucleotide sugar biosynthesis - Methylobacillus flagellatus
KEGG pathway mfa00541
Organism: Methylobacillus flagellatus (Prokaryotes > Bacteria > Betaproteobacteria > Methylobacillus)
Genes are placed on KEGG's reference pathway by orthology. The organism may not use every step.
Class: Metabolism > Glycan biosynthesis and metabolism

dTDP-L-Rha biosynthesis, Glc-1P => dTDP-L-Rha (module M00793, complete in this genome):
1. D-Glucose 1-phosphate => dTDP-glucose. dTTP + D-Glucose 1-phosphate <=> Diphosphate + dTDP-glucose (R02328, EC 2.7.7.24). Catalysed by glucose-1-phosphate thymidylyltransferase: Mfla_2009.
2. dTDP-glucose => dTDP-4-oxo-6-deoxy-D-glucose. dTDP-glucose <=> dTDP-4-oxo-6-deoxy-D-glucose + H2O (R06513, EC 4.2.1.46). Catalysed by dTDP-glucose 4,6-dehydratase: Mfla_2008.
3. dTDP-4-oxo-6-deoxy-D-glucose <=> dTDP-4-dehydro-beta-L-rhamnose (R06514, EC 5.1.3.13). Catalysed by dTDP-4-dehydrorhamnose 3,5-epimerase: Mfla_2010.
4. dTDP-4-dehydro-beta-L-rhamnose => dTDP-L-rhamnose. dTDP-L-rhamnose + NADP+ <=> dTDP-4-dehydro-beta-L-rhamnose + NADPH + H+ (R02777, EC 1.1.1.133). Catalysed by dTDP-4-dehydrorhamnose reductase: Mfla_2011.

GDP-6-deoxy-Tal biosynthesis, GDP-Man => GDP-6-deoxy-Tal (module M01019, complete in this genome):
1. GDP-mannose => GDP-4-dehydro-6-deoxy-D-mannose. GDP-mannose <=> GDP-4-dehydro-6-deoxy-D-mannose + H2O (R00888, EC 4.2.1.47). Catalysed by GDPmannose 4,6-dehydratase: Mfla_1271.
2. GDP-4-dehydro-6-deoxy-D-mannose => GDP-6-deoxy-D-talose. GDP-6-deoxy-D-talose + NAD+ <=> GDP-4-dehydro-6-deoxy-D-mannose + NADH + H+ (R03396, EC 1.1.1.135). Catalysed by GDP-6-deoxy-D-talose 4-dehydrogenase: Mfla_1272. Alternatively: GDP-6-deoxy-D-talose + NADP+ <=> GDP-4-dehydro-6-deoxy-D-mannose + NADPH + H+ (R03398, EC 1.1.1.135). Catalysed by GDP-6-deoxy-D-talose 4-dehydrogenase: Mfla_1272.

UDP-QuiNAc biosynthesis, UDP-GlcNAc => UDP-QuiNAc (module M01009, partly present):
1. UDP-N-acetyl-alpha-D-glucosamine => UDP-2-acetamido-4-dehydro-2,6-dideoxyglucose. Reaction R10266. No gene is listed for this step.
2. UDP-2-acetamido-4-dehydro-2,6-dideoxyglucose => UDP-2-acetamido-2,6-dideoxy-alpha-D-glucose. UDP-2-acetamido-4-dehydro-2,6-dideoxyglucose + NADPH + H+ <=> UDP-2-acetamido-2,6-dideoxy-alpha-D-glucose + NADP+ (R12556, EC 1.1.1.426). Catalysed by UDP-N-acetyl-alpha-D-quinovosamine dehydrogenase: Mfla_1276. Alternatively: UDP-2-acetamido-4-dehydro-2,6-dideoxyglucose + NADH + H+ <=> UDP-2-acetamido-2,6-dideoxy-alpha-D-glucose + NAD+ (R12760, EC 1.1.1.426). Catalysed by UDP-N-acetyl-alpha-D-quinovosamine dehydrogenase: Mfla_1276.

Further reactions:
  CDP-4-dehydro-6-deoxy-D-glucose => CDP-4-dehydro-3,6-dideoxy-D-glucose. CDP-4-dehydro-3,6-dideoxy-D-glucose + NAD+ + H2O <=> CDP-4-dehydro-6-deoxy-D-glucose + NADH + H+ (R03391, EC 1.17.1.1). Catalysed by CDP-4-dehydro-6-deoxyglucose reductase, E3: Mfla_0031.
  CDP-4-dehydro-6-deoxy-D-glucose => CDP-4-dehydro-3,6-dideoxy-D-glucose. CDP-4-dehydro-3,6-dideoxy-D-glucose + NADP+ + H2O <=> CDP-4-dehydro-6-deoxy-D-glucose + NADPH + H+ (R03392, EC 1.17.1.1). Catalysed by CDP-4-dehydro-6-deoxyglucose reductase, E3: Mfla_0031.
  D-Mannose 1-phosphate <=> GDP-mannose. GTP + D-Mannose 1-phosphate <=> Diphosphate + GDP-mannose (R00885, EC 2.7.7.13). Catalysed by mannose-1-phosphate guanylyltransferase / mannose-6-phosphate isomerase: Mfla_2012, Mfla_1268.
  D-Glucose 1-phosphate <=> UDP-glucose. UTP + D-Glucose 1-phosphate <=> Diphosphate + UDP-glucose (R00289, EC 2.7.7.9). Catalysed by UTP--glucose-1-phosphate uridylyltransferase: Mfla_1279.
  N-Acetyl-alpha-D-glucosamine 1-phosphate => UDP-N-acetyl-alpha-D-glucosamine. UTP + N-Acetyl-alpha-D-glucosamine 1-phosphate <=> Diphosphate + UDP-N-acetyl-alpha-D-glucosamine (R00416, EC 2.7.7.23). Catalysed by bifunctional UDP-N-acetylglucosamine pyrophosphorylase / glucosamine-1-phosphate N-acetyltransferase: Mfla_2742.

Other genes on the map:
  Mfla_2007: UDP-galactose 4-epimerase [K01784; EC 5.1.3.2]
  Mfla_1194: UDP-galactopyranose mutase [K01854; EC 5.4.99.9]

Modules complete in this genome:
  CMP-KDO biosynthesis, ribulose-5P => CMP-KDO (M00063)
  ADP-LDmanHep biosynthesis, sedoheptulose-7P => ADP-LDmanHep (M00064)
  dTDP-L-Rha biosynthesis, Glc-1P => dTDP-L-Rha (M00793)
  GDP-6-deoxy-Tal biosynthesis, GDP-Man => GDP-6-deoxy-Tal (M01019)
